One subsystem of EMBL GEMs Lactobacillus perolens DSM 12744, a genome-scale metabolic model of Lactobacillus perolens DSM 12744: 4 reactions and 6 genes.
The model file names no subsystems; reactions are grouped by the subsystem or pathway that their identifiers have in BiGG, VMH, KEGG or MetaCyc, so a group may be only a fragment of its pathway.

- H2O + (R)-S-Lactoylglutathione -> Reduced glutathione + H+ + D-Lactate in the cytosol. Hydroxyacylglutathione hydrolase (EC 3.1.2.6), encoded by WP_057822244.1.
- H+ + D-Lactaldehyde + Nicotinamide adenine dinucleotide - reduced <-> (R)-Propane-1,2-diol + Nicotinamide adenine dinucleotide in the cytosol. Lacaldehyde reductase (R-propane-1,2-diol forming) (EC 1.1.1.77), no gene assigned.
- Dihydroxyacetone phosphate -> Methylglyoxal + Phosphate in the cytosol. Methylglyoxal synthase (EC 4.2.3.3), encoded by WP_057821031.1 or WP_057822178.1 (can also be spontaneous).
- H+ + Methylglyoxal + Nicotinamide adenine dinucleotide phosphate - reduced -> Acetol + Nicotinamide adenine dinucleotide phosphate in the cytosol. Aldose reductase (methylglyoxal) (EC 1.1.1.-), encoded by WP_057817014.1 or WP_057821830.1 or WP_083487587.1.

Genes: WP_057817014.1, WP_057821830.1, WP_083487587.1, WP_057822244.1, WP_057821031.1, WP_057822178.1

Subsystem: Methylglyoxal Metabolism